Pavir.2NG446200 targets (part 1 of 2)
Panicum virgatum, PlantRegMap

Genes with the motif in their promoter (1958):
Pavir.1KG004400, Pavir.1KG012000, Pavir.1KG012100, Pavir.1KG012400, Pavir.1KG016000, Pavir.1KG021500, Pavir.1KG033400, Pavir.1KG038500, Pavir.1KG051700, Pavir.1KG052500, Pavir.1KG055400, Pavir.1KG060000, Pavir.1KG062800, Pavir.1KG076200, Pavir.1KG085300, Pavir.1KG087600, Pavir.1KG088100, Pavir.1KG088800, Pavir.1KG097400, Pavir.1KG107100, Pavir.1KG109100, Pavir.1KG113100, Pavir.1KG120300, Pavir.1KG121800, Pavir.1KG126400,
Pavir.1KG126500, Pavir.1KG142600, Pavir.1KG145300, Pavir.1KG158700, Pavir.1KG165500, Pavir.1KG166200, Pavir.1KG168100, Pavir.1KG171400, Pavir.1KG171900, Pavir.1KG173000, Pavir.1KG183800, Pavir.1KG192800, Pavir.1KG202900, Pavir.1KG203100, Pavir.1KG203900, Pavir.1KG213800, Pavir.1KG220900, Pavir.1KG228600, Pavir.1KG236700, Pavir.1KG240400, Pavir.1KG246400, Pavir.1KG248800, Pavir.1KG250300, Pavir.1KG251500, Pavir.1KG253000,
Pavir.1KG269900, Pavir.1KG271200, Pavir.1KG272300, Pavir.1KG273200, Pavir.1KG280900, Pavir.1KG306100, Pavir.1KG318300, Pavir.1KG320600, Pavir.1KG324900, Pavir.1KG334100, Pavir.1KG337200, Pavir.1KG345900, Pavir.1KG347600, Pavir.1KG352900, Pavir.1KG353900, Pavir.1KG357000, Pavir.1KG358500, Pavir.1KG361500, Pavir.1KG365600, Pavir.1KG378800, Pavir.1KG381900, Pavir.1KG393300, Pavir.1KG393600, Pavir.1KG394300, Pavir.1KG395000,
Pavir.1KG401900, Pavir.1KG414200, Pavir.1KG416300, Pavir.1KG427700, Pavir.1KG427900, Pavir.1KG434700, Pavir.1KG448800, Pavir.1KG451600, Pavir.1KG452600, Pavir.1KG471700, Pavir.1KG472500, Pavir.1KG486400, Pavir.1KG486800, Pavir.1KG499300, Pavir.1KG506200, Pavir.1KG515300, Pavir.1KG526000, Pavir.1KG536700, Pavir.1KG542500, Pavir.1KG549700, Pavir.1KG550600, Pavir.1KG552800, Pavir.1KG556100, Pavir.1KG556900, Pavir.1NG000200,
Pavir.1NG000800, Pavir.1NG008700, Pavir.1NG009000, Pavir.1NG013400, Pavir.1NG014300, Pavir.1NG014900, Pavir.1NG022900, Pavir.1NG024400, Pavir.1NG025900, Pavir.1NG026900, Pavir.1NG034900, Pavir.1NG037300, Pavir.1NG046000, Pavir.1NG053900, Pavir.1NG055100, Pavir.1NG057700, Pavir.1NG060400, Pavir.1NG071200, Pavir.1NG073800, Pavir.1NG074000, Pavir.1NG074900, Pavir.1NG079000, Pavir.1NG097900, Pavir.1NG106500, Pavir.1NG107300,
Pavir.1NG116900, Pavir.1NG134800, Pavir.1NG135800, Pavir.1NG141100, Pavir.1NG146400, Pavir.1NG150700, Pavir.1NG151900, Pavir.1NG155600, Pavir.1NG159600, Pavir.1NG160800, Pavir.1NG172300, Pavir.1NG173600, Pavir.1NG177700, Pavir.1NG182100, Pavir.1NG185500, Pavir.1NG191900, Pavir.1NG197400, Pavir.1NG199800, Pavir.1NG204400, Pavir.1NG209100, Pavir.1NG209900, Pavir.1NG221600, Pavir.1NG232900, Pavir.1NG235200, Pavir.1NG245000,
Pavir.1NG259600, Pavir.1NG273900, Pavir.1NG276600, Pavir.1NG282900, Pavir.1NG285500, Pavir.1NG289200, Pavir.1NG294300, Pavir.1NG296100, Pavir.1NG297200, Pavir.1NG297500, Pavir.1NG312600, Pavir.1NG314400, Pavir.1NG322900, Pavir.1NG326000, Pavir.1NG331600, Pavir.1NG333500, Pavir.1NG336500, Pavir.1NG341800, Pavir.1NG346300, Pavir.1NG350400, Pavir.1NG354000, Pavir.1NG357900, Pavir.1NG360200, Pavir.1NG375400, Pavir.1NG391900,
Pavir.1NG394800, Pavir.1NG404300, Pavir.1NG416900, Pavir.1NG418500, Pavir.1NG418700, Pavir.1NG425200, Pavir.1NG431500, Pavir.1NG431800, Pavir.1NG431900, Pavir.1NG432500, Pavir.1NG432700, Pavir.1NG432900, Pavir.1NG438500, Pavir.1NG439000, Pavir.1NG446700, Pavir.1NG453700, Pavir.1NG457400, Pavir.1NG466000, Pavir.1NG466100, Pavir.1NG466200, Pavir.1NG472500, Pavir.1NG481300, Pavir.1NG489000, Pavir.1NG492500, Pavir.1NG494200,
Pavir.1NG498600, Pavir.1NG499000, Pavir.1NG499400, Pavir.1NG507000, Pavir.1NG508700, Pavir.1NG512300, Pavir.1NG515500, Pavir.1NG519400, Pavir.1NG523500, Pavir.1NG528000, Pavir.1NG532600, Pavir.1NG547900, Pavir.1NG557100, Pavir.2KG003200, Pavir.2KG004900, Pavir.2KG012500, Pavir.2KG017900, Pavir.2KG029200, Pavir.2KG033800, Pavir.2KG041800, Pavir.2KG042400, Pavir.2KG045900, Pavir.2KG049700, Pavir.2KG060500, Pavir.2KG061500,
Pavir.2KG068200, Pavir.2KG087700, Pavir.2KG087800, Pavir.2KG089700, Pavir.2KG091700, Pavir.2KG094400, Pavir.2KG104000, Pavir.2KG104100, Pavir.2KG109700, Pavir.2KG111800, Pavir.2KG113700, Pavir.2KG118900, Pavir.2KG119700, Pavir.2KG123400, Pavir.2KG124700, Pavir.2KG130600, Pavir.2KG143100, Pavir.2KG149500, Pavir.2KG174400, Pavir.2KG179900, Pavir.2KG182500, Pavir.2KG189600, Pavir.2KG192500, Pavir.2KG198100, Pavir.2KG200000,
Pavir.2KG204500, Pavir.2KG209100, Pavir.2KG220400, Pavir.2KG220600, Pavir.2KG223100, Pavir.2KG224300, Pavir.2KG227000, Pavir.2KG230600, Pavir.2KG231600, Pavir.2KG233800, Pavir.2KG244000, Pavir.2KG244800, Pavir.2KG246600, Pavir.2KG252400, Pavir.2KG254100, Pavir.2KG255100, Pavir.2KG260200, Pavir.2KG263600, Pavir.2KG266300, Pavir.2KG267600, Pavir.2KG274900, Pavir.2KG278400, Pavir.2KG284600, Pavir.2KG288600, Pavir.2KG294600,
Pavir.2KG308700, Pavir.2KG311200, Pavir.2KG311700, Pavir.2KG313100, Pavir.2KG313300, Pavir.2KG333300, Pavir.2KG340800, Pavir.2KG346100, Pavir.2KG349900, Pavir.2KG356700, Pavir.2KG361900, Pavir.2KG364800, Pavir.2KG369900, Pavir.2KG375700, Pavir.2KG379200, Pavir.2KG382100, Pavir.2KG382200, Pavir.2KG383200, Pavir.2KG384400, Pavir.2KG392100, Pavir.2KG393100, Pavir.2KG405400, Pavir.2KG431000, Pavir.2KG431600, Pavir.2KG438500,
Pavir.2KG440800, Pavir.2KG441700, Pavir.2KG443200, Pavir.2KG454400, Pavir.2KG465800, Pavir.2KG475400, Pavir.2KG475600, Pavir.2KG480100, Pavir.2KG482500, Pavir.2KG482700, Pavir.2KG484300, Pavir.2KG490200, Pavir.2KG494700, Pavir.2KG502400, Pavir.2KG503600, Pavir.2KG508300, Pavir.2KG508700, Pavir.2KG513600, Pavir.2KG518600, Pavir.2KG540400, Pavir.2KG544300, Pavir.2KG566800, Pavir.2KG582300, Pavir.2KG584600, Pavir.2KG586700,
Pavir.2KG586800, Pavir.2KG588300, Pavir.2KG596300, Pavir.2NG022100, Pavir.2NG023400, Pavir.2NG027800, Pavir.2NG035100, Pavir.2NG038200, Pavir.2NG044200, Pavir.2NG047300, Pavir.2NG056400, Pavir.2NG057300, Pavir.2NG060200, Pavir.2NG060700, Pavir.2NG072700, Pavir.2NG075100, Pavir.2NG083200, Pavir.2NG090900, Pavir.2NG091600, Pavir.2NG096000, Pavir.2NG098800, Pavir.2NG100100, Pavir.2NG103700, Pavir.2NG105000, Pavir.2NG105500,
Pavir.2NG116500, Pavir.2NG122600, Pavir.2NG122700, Pavir.2NG123500, Pavir.2NG129800, Pavir.2NG136200, Pavir.2NG136300, Pavir.2NG137900, Pavir.2NG140800, Pavir.2NG147400, Pavir.2NG149200, Pavir.2NG150400, Pavir.2NG151600, Pavir.2NG152300, Pavir.2NG178100, Pavir.2NG179900, Pavir.2NG184800, Pavir.2NG186600, Pavir.2NG187100, Pavir.2NG191700, Pavir.2NG192200, Pavir.2NG195200, Pavir.2NG204000, Pavir.2NG204500, Pavir.2NG209300,
Pavir.2NG211900, Pavir.2NG213400, Pavir.2NG214700, Pavir.2NG215100, Pavir.2NG217400, Pavir.2NG219500, Pavir.2NG233600, Pavir.2NG234000, Pavir.2NG235000, Pavir.2NG239500, Pavir.2NG244000, Pavir.2NG253100, Pavir.2NG260500, Pavir.2NG261900, Pavir.2NG262600, Pavir.2NG268400, Pavir.2NG272100, Pavir.2NG272400, Pavir.2NG277300, Pavir.2NG289400, Pavir.2NG291800, Pavir.2NG293800, Pavir.2NG294300, Pavir.2NG295000, Pavir.2NG302400,
Pavir.2NG303100, Pavir.2NG311800, Pavir.2NG312400, Pavir.2NG326400, Pavir.2NG327200, Pavir.2NG328600, Pavir.2NG334800, Pavir.2NG338200, Pavir.2NG343800, Pavir.2NG345800, Pavir.2NG347800, Pavir.2NG355800, Pavir.2NG358300, Pavir.2NG369500, Pavir.2NG376300, Pavir.2NG377700, Pavir.2NG384000, Pavir.2NG388800, Pavir.2NG399300, Pavir.2NG402300, Pavir.2NG407200, Pavir.2NG408200, Pavir.2NG421500, Pavir.2NG431700, Pavir.2NG437200,
Pavir.2NG439000, Pavir.2NG445300, Pavir.2NG452100, Pavir.2NG455200, Pavir.2NG457700, Pavir.2NG458100, Pavir.2NG461900, Pavir.2NG463100, Pavir.2NG476200, Pavir.2NG487300, Pavir.2NG490700, Pavir.2NG492000, Pavir.2NG500100, Pavir.2NG500200, Pavir.2NG502900, Pavir.2NG507800, Pavir.2NG514300, Pavir.2NG518600, Pavir.2NG518700, Pavir.2NG519000, Pavir.2NG520000, Pavir.2NG521100, Pavir.2NG521300, Pavir.2NG527200, Pavir.2NG532400,
Pavir.2NG537300, Pavir.2NG541500, Pavir.2NG547700, Pavir.2NG549800, Pavir.2NG570900, Pavir.2NG571700, Pavir.2NG572500, Pavir.2NG572600, Pavir.2NG574100, Pavir.2NG590000, Pavir.2NG592500, Pavir.2NG593200, Pavir.2NG598900, Pavir.2NG603000, Pavir.2NG608000, Pavir.2NG612500, Pavir.2NG613300, Pavir.2NG613900, Pavir.2NG614900, Pavir.2NG630900, Pavir.2NG636300, Pavir.2NG637200, Pavir.2NG637800, Pavir.2NG643800, Pavir.3KG018600,
Pavir.3KG019200, Pavir.3KG030400, Pavir.3KG042100, Pavir.3KG042500, Pavir.3KG047600, Pavir.3KG052400, Pavir.3KG055100, Pavir.3KG055500, Pavir.3KG059500, Pavir.3KG060200, Pavir.3KG065600, Pavir.3KG073200, Pavir.3KG073600, Pavir.3KG079400, Pavir.3KG081600, Pavir.3KG082500, Pavir.3KG091100, Pavir.3KG091500, Pavir.3KG096900, Pavir.3KG114900, Pavir.3KG122500, Pavir.3KG131200, Pavir.3KG136700, Pavir.3KG139600, Pavir.3KG142000,
Pavir.3KG146700, Pavir.3KG147600, Pavir.3KG157200, Pavir.3KG157600, Pavir.3KG157700, Pavir.3KG162200, Pavir.3KG166600, Pavir.3KG182700, Pavir.3KG185800, Pavir.3KG195800, Pavir.3KG198300, Pavir.3KG198800, Pavir.3KG200900, Pavir.3KG207200, Pavir.3KG219600, Pavir.3KG250400, Pavir.3KG252000, Pavir.3KG257700, Pavir.3KG277800, Pavir.3KG279200, Pavir.3KG288100, Pavir.3KG305200, Pavir.3KG307400, Pavir.3KG317000, Pavir.3KG318800,
Pavir.3KG319600, Pavir.3KG323300, Pavir.3KG325800, Pavir.3KG326000, Pavir.3KG329400, Pavir.3KG335700, Pavir.3KG344300, Pavir.3KG373000, Pavir.3KG377800, Pavir.3KG388800, Pavir.3KG390900, Pavir.3KG407700, Pavir.3KG416500, Pavir.3KG419700, Pavir.3KG422000, Pavir.3KG427800, Pavir.3KG429200, Pavir.3KG432800, Pavir.3KG432900, Pavir.3KG446300, Pavir.3KG448300, Pavir.3KG448400, Pavir.3KG450300, Pavir.3KG453300, Pavir.3KG454400,
Pavir.3KG459200, Pavir.3KG472200, Pavir.3KG475600, Pavir.3KG483900, Pavir.3KG484100, Pavir.3KG486200, Pavir.3KG488400, Pavir.3KG497600, Pavir.3KG505000, Pavir.3KG520700, Pavir.3KG526700, Pavir.3KG528300, Pavir.3KG534900, Pavir.3KG535600, Pavir.3KG535700, Pavir.3KG538300, Pavir.3KG543600, Pavir.3KG546900, Pavir.3KG548000, Pavir.3KG550500, Pavir.3KG553300, Pavir.3KG554600, Pavir.3KG557000, Pavir.3KG561800, Pavir.3KG564400,
Pavir.3KG568200, Pavir.3KG568700, Pavir.3KG573000, Pavir.3KG574000, Pavir.3KG575600, Pavir.3NG007300, Pavir.3NG009600, Pavir.3NG014100, Pavir.3NG014900, Pavir.3NG015000, Pavir.3NG017700, Pavir.3NG022300, Pavir.3NG026700, Pavir.3NG035100, Pavir.3NG039700, Pavir.3NG040900, Pavir.3NG056900, Pavir.3NG058600, Pavir.3NG064100, Pavir.3NG065900, Pavir.3NG067700, Pavir.3NG069800, Pavir.3NG077800, Pavir.3NG077900, Pavir.3NG089400,
Pavir.3NG092200, Pavir.3NG092700, Pavir.3NG102100, Pavir.3NG108500, Pavir.3NG108800, Pavir.3NG108900, Pavir.3NG113100, Pavir.3NG117400, Pavir.3NG120100, Pavir.3NG121900, Pavir.3NG130200, Pavir.3NG130300, Pavir.3NG140400, Pavir.3NG140800, Pavir.3NG142400, Pavir.3NG144500, Pavir.3NG153500, Pavir.3NG173900, Pavir.3NG175000, Pavir.3NG177800, Pavir.3NG178600, Pavir.3NG181400, Pavir.3NG181500, Pavir.3NG184700, Pavir.3NG190200,
Pavir.3NG202900, Pavir.3NG206900, Pavir.3NG207000, Pavir.3NG217500, Pavir.3NG220100, Pavir.3NG221900, Pavir.3NG224200, Pavir.3NG227200, Pavir.3NG227400, Pavir.3NG245300, Pavir.3NG245600, Pavir.3NG248100, Pavir.3NG248200, Pavir.3NG249800, Pavir.3NG252200, Pavir.3NG260500, Pavir.3NG260800, Pavir.3NG263600, Pavir.3NG264200, Pavir.3NG265200, Pavir.3NG265600, Pavir.3NG267700, Pavir.3NG272900, Pavir.3NG274600, Pavir.3NG284400,
Pavir.3NG285200, Pavir.3NG293000, Pavir.3NG295600, Pavir.3NG304200, Pavir.3NG304400, Pavir.3NG307900, Pavir.3NG311700, Pavir.4KG008700, Pavir.4KG012700, Pavir.4KG030700, Pavir.4KG038900, Pavir.4KG040100, Pavir.4KG042200, Pavir.4KG045800, Pavir.4KG064400, Pavir.4KG069300, Pavir.4KG074700, Pavir.4KG074900, Pavir.4KG081000, Pavir.4KG087400, Pavir.4KG100900, Pavir.4KG103000, Pavir.4KG107000, Pavir.4KG111500, Pavir.4KG116600,
Pavir.4KG120400, Pavir.4KG120800, Pavir.4KG142700, Pavir.4KG149500, Pavir.4KG152100, Pavir.4KG157700, Pavir.4KG165000, Pavir.4KG169000, Pavir.4KG174300, Pavir.4KG182100, Pavir.4KG184200, Pavir.4KG184700, Pavir.4KG193800, Pavir.4KG202400, Pavir.4KG203900, Pavir.4KG204000, Pavir.4KG206500, Pavir.4KG212800, Pavir.4KG214200, Pavir.4KG216500, Pavir.4KG226900, Pavir.4KG229800, Pavir.4KG239100, Pavir.4KG242900, Pavir.4KG243500,
Pavir.4KG244500, Pavir.4KG245700, Pavir.4KG245800, Pavir.4KG253600, Pavir.4KG254200, Pavir.4KG262200, Pavir.4KG266200, Pavir.4KG268500, Pavir.4KG272600, Pavir.4KG277200, Pavir.4KG281500, Pavir.4KG282200, Pavir.4KG287300, Pavir.4KG295100, Pavir.4KG295200, Pavir.4KG297600, Pavir.4KG298400, Pavir.4KG298900, Pavir.4KG299400, Pavir.4KG301100, Pavir.4KG302200, Pavir.4KG306500, Pavir.4KG307000, Pavir.4KG320100, Pavir.4KG335800,
Pavir.4KG336000, Pavir.4KG346900, Pavir.4KG354800, Pavir.4KG356400, Pavir.4KG361600, Pavir.4KG363300, Pavir.4KG370900, Pavir.4KG372800, Pavir.4KG374900, Pavir.4KG385900, Pavir.4KG387600, Pavir.4KG390600, Pavir.4KG390800, Pavir.4KG394000, Pavir.4KG397400, Pavir.4KG398800, Pavir.4KG401400, Pavir.4KG401900, Pavir.4KG405600, Pavir.4KG408900, Pavir.4NG005000, Pavir.4NG011600, Pavir.4NG020500, Pavir.4NG022200, Pavir.4NG026500,
Pavir.4NG055300, Pavir.4NG060200, Pavir.4NG062300, Pavir.4NG066200, Pavir.4NG068500, Pavir.4NG071600, Pavir.4NG088300, Pavir.4NG115600, Pavir.4NG116200, Pavir.4NG118300, Pavir.4NG129000, Pavir.4NG137800, Pavir.4NG143900, Pavir.4NG158800, Pavir.4NG172900, Pavir.4NG180600, Pavir.4NG182900, Pavir.4NG184400, Pavir.4NG206000, Pavir.4NG213100, Pavir.4NG213500, Pavir.4NG214400, Pavir.4NG217100, Pavir.4NG225200, Pavir.4NG228100,
Pavir.4NG229100, Pavir.4NG233000, Pavir.4NG241500, Pavir.4NG241600, Pavir.4NG242700, Pavir.4NG249000, Pavir.4NG251300, Pavir.4NG276600, Pavir.4NG278100, Pavir.4NG282800, Pavir.4NG285000, Pavir.4NG285500, Pavir.4NG300200, Pavir.4NG315100, Pavir.4NG316300, Pavir.4NG316400, Pavir.4NG320800, Pavir.4NG321800, Pavir.4NG328000, Pavir.4NG328200, Pavir.4NG329700, Pavir.4NG334400, Pavir.4NG340100, Pavir.5KG004900, Pavir.5KG006000,
Pavir.5KG012200, Pavir.5KG016600, Pavir.5KG017000, Pavir.5KG026800, Pavir.5KG028900, Pavir.5KG031900, Pavir.5KG033000, Pavir.5KG048100, Pavir.5KG052700, Pavir.5KG053900, Pavir.5KG054100, Pavir.5KG064400, Pavir.5KG066100, Pavir.5KG068200, Pavir.5KG074100, Pavir.5KG077600, Pavir.5KG078800, Pavir.5KG085700, Pavir.5KG088100, Pavir.5KG089600, Pavir.5KG091600, Pavir.5KG094200, Pavir.5KG095800, Pavir.5KG098600, Pavir.5KG109900,
Pavir.5KG113000, Pavir.5KG119700, Pavir.5KG122100, Pavir.5KG122600, Pavir.5KG124700, Pavir.5KG126300, Pavir.5KG126700, Pavir.5KG130800, Pavir.5KG139900, Pavir.5KG140000, Pavir.5KG140100, Pavir.5KG147400, Pavir.5KG149700, Pavir.5KG151600, Pavir.5KG152900, Pavir.5KG156400, Pavir.5KG160100, Pavir.5KG171800, Pavir.5KG181900, Pavir.5KG187700, Pavir.5KG194700, Pavir.5KG206700, Pavir.5KG208000, Pavir.5KG209800, Pavir.5KG211200,
Pavir.5KG214000, Pavir.5KG214800, Pavir.5KG219500, Pavir.5KG220600, Pavir.5KG222600, Pavir.5KG230000, Pavir.5KG234900, Pavir.5KG235100, Pavir.5KG236700, Pavir.5KG238600, Pavir.5KG246500, Pavir.5KG248200, Pavir.5KG251100, Pavir.5KG252000, Pavir.5KG254800, Pavir.5KG258700, Pavir.5KG261200, Pavir.5KG271400, Pavir.5KG272600, Pavir.5KG273600, Pavir.5KG277000, Pavir.5KG295700, Pavir.5KG295800, Pavir.5KG299800, Pavir.5KG309100,
Pavir.5KG310800, Pavir.5KG313300, Pavir.5KG318000, Pavir.5KG318800, Pavir.5KG342900, Pavir.5KG343000, Pavir.5KG344000, Pavir.5KG355700, Pavir.5KG360600, Pavir.5KG361800, Pavir.5KG365600, Pavir.5KG382400, Pavir.5KG384100, Pavir.5KG403900, Pavir.5KG409200, Pavir.5KG419200, Pavir.5KG420300, Pavir.5KG436800, Pavir.5KG440800, Pavir.5KG444300, Pavir.5KG444500, Pavir.5KG469400, Pavir.5KG469600, Pavir.5KG472200, Pavir.5KG475000,
Pavir.5KG479600, Pavir.5KG482300, Pavir.5KG488200, Pavir.5KG491200, Pavir.5KG492200, Pavir.5KG492500, Pavir.5KG495800, Pavir.5KG521900, Pavir.5KG523200, Pavir.5KG526200, Pavir.5KG528800, Pavir.5KG542800, Pavir.5KG550400, Pavir.5KG567400, Pavir.5KG575400, Pavir.5KG581500, Pavir.5KG586200, Pavir.5KG592500, Pavir.5KG611900, Pavir.5KG624000, Pavir.5KG624200, Pavir.5KG624600, Pavir.5KG627000, Pavir.5KG628700, Pavir.5KG632800,
Pavir.5KG678400, Pavir.5KG689700, Pavir.5KG703900, Pavir.5KG710900, Pavir.5KG712600, Pavir.5KG712800, Pavir.5KG715500, Pavir.5KG717400, Pavir.5KG723300, Pavir.5KG733400, Pavir.5KG737600, Pavir.5KG738400, Pavir.5KG752600, Pavir.5KG764800, Pavir.5KG766700, Pavir.5KG776500, Pavir.5KG782100, Pavir.5NG001300, Pavir.5NG001500, Pavir.5NG015600, Pavir.5NG029200, Pavir.5NG030000, Pavir.5NG032600, Pavir.5NG035800, Pavir.5NG039000,
Pavir.5NG057100, Pavir.5NG063600, Pavir.5NG066600, Pavir.5NG071100, Pavir.5NG079200, Pavir.5NG080300, Pavir.5NG080400, Pavir.5NG088900, Pavir.5NG093800, Pavir.5NG095100, Pavir.5NG103900, Pavir.5NG111500, Pavir.5NG115100, Pavir.5NG119000, Pavir.5NG125900, Pavir.5NG140300, Pavir.5NG142700, Pavir.5NG144100, Pavir.5NG144500, Pavir.5NG156300, Pavir.5NG159900, Pavir.5NG167500, Pavir.5NG171000, Pavir.5NG174400, Pavir.5NG175100
